Organism: Burkholderia cenocepacia J2315. Proteins placed by automatic annotation (unreviewed entries).

Other members. Genes: BCAM2032 (B4EN75)

Pathway: UDP-alpha-D-xylose biosynthesis (nucleotide-sugar biosynthesis) in Burkholderia cenocepacia J2315.
